Organism: Desulfofustis limnaeus PPLL, genome GCF_023169885.1 (Thermodesulfobacteriota); 18 of 23 orthologous groups of one pathway present.

- AroG2, 3-deoxy-D-arabino-heptulosonate 7-phosphate (DAHP) synthase (COG3200; EC 2.5.1.54): DPPLL_RS17300 (WP_284152433.1, 448 aa)
  D-erythrose 4-phosphate + phosphoenolpyruvate + H2O = 7-phospho-2-dehydro-3-deoxy-D-arabino-heptonate + phosphate
- AroB, 3-dehydroquinate synthetase (COG0337; EC 4.2.3.4): DPPLL_RS06380 (WP_284153978.1, 358 aa)
  7-phospho-2-dehydro-3-deoxy-D-arabino-heptonate = 3-dehydroquinate + phosphate
- AroQ, 3-dehydroquinate dehydratase (COG0757; EC 4.2.1.10): DPPLL_RS04130 (WP_284153542.1, 145 aa)
  3-dehydroquinate = 3-dehydroshikimate + H2O
- AroE, Shikimate 5-dehydrogenase (COG0169; EC 1.1.1.25): DPPLL_RS11935 (WP_284151414.1, 278 aa)
  shikimate + NADP(+) = 3-dehydroshikimate + NADPH + H(+)
- AroK, Shikimate kinase (COG0703; EC 2.7.1.71): DPPLL_RS00685 (WP_284152909.1, 220 aa), DPPLL_RS07025 (WP_284154086.1, 176 aa)
  shikimate + ATP = 3-phosphoshikimate + ADP + H(+)
- AroA, 5-enolpyruvylshikimate-3-phosphate synthase (COG0128; EC 2.5.1.19): DPPLL_RS11930 (WP_284151413.1, 422 aa)
  3-phosphoshikimate + phosphoenolpyruvate = 5-O-(1-carboxyvinyl)-3-phosphoshikimate + phosphate
- AroC, Chorismate synthase (COG0082; EC 4.2.3.5): DPPLL_RS14385 (WP_284151878.1, 366 aa)
  5-O-(1-carboxyvinyl)-3-phosphoshikimate = chorismate + phosphate
- PheA, Chorismate mutase (COG1605; EC 5.4.99.5): DPPLL_RS07685 (WP_284154216.1, 365 aa)
  chorismate = prephenate
- PheA2, Prephenate dehydratase (COG0077; EC 4.2.1.51): DPPLL_RS07685 (WP_284154216.1, 365 aa), DPPLL_RS07935 (WP_284154262.1, 564 aa)
  prephenate + H(+) = 3-phenylpyruvate + CO2 + H2O
- TyrA, Prephenate dehydrogenase (COG0287; EC 1.3.1.12): DPPLL_RS07935 (WP_284154262.1, 564 aa)
  prephenate + NAD(+) = 3-(4-hydroxyphenyl)pyruvate + CO2 + NADH
- TrpE, Anthranilate/para-aminobenzoate synthases component I (COG0147): DPPLL_RS03735 (WP_284153470.1, 636 aa), DPPLL_RS08915 (WP_284154443.1, 500 aa)
- PabA, Anthranilate/para-aminobenzoate synthase component II (glutamine amidotransferase) (COG0512): DPPLL_RS08910 (WP_284154442.1, 203 aa)
- TrpD, Anthranilate phosphoribosyltransferase glycosyltransferase domain (COG0547; EC 2.4.2.18): DPPLL_RS08905 (WP_284154441.1, 345 aa)
  N-(5-phospho-beta-D-ribosyl)anthranilate + diphosphate = 5-phospho-alpha-D-ribose 1-diphosphate + anthranilate
- TrpF, Phosphoribosylanthranilate isomerase (COG0135; EC 5.3.1.24): DPPLL_RS08895 (WP_284154646.1, 217 aa)
  N-(5-phospho-beta-D-ribosyl)anthranilate = 1-(2-carboxyphenylamino)-1-deoxy-D-ribulose 5-phosphate
- TrpC, Indole-3-glycerol phosphate synthase (COG0134; EC 4.1.1.48): DPPLL_RS08900 (WP_284154440.1, 264 aa)
  1-(2-carboxyphenylamino)-1-deoxy-D-ribulose 5-phosphate + H(+) = (1S,2R)-1-C-(indol-3-yl)glycerol 3-phosphate + CO2 + H2O
- TrpA, Tryptophan synthase alpha chain (COG0159; EC 4.2.1.20): DPPLL_RS10455 (WP_284151134.1, 258 aa)
  (1S,2R)-1-C-(indol-3-yl)glycerol 3-phosphate + L-serine = D-glyceraldehyde 3-phosphate + L-tryptophan + H2O
- TrpB, Tryptophan synthase beta chain (COG0133; EC 4.2.1.20): DPPLL_RS10450 (WP_284151133.1, 412 aa)
  (1S,2R)-1-C-(indol-3-yl)glycerol 3-phosphate + L-serine = D-glyceraldehyde 3-phosphate + L-tryptophan + H2O
- TrpB2, Predicted alternative tryptophan synthase beta-subunit (paralog of TrpB) (COG1350; EC 4.2.1.20): DPPLL_RS05265 (WP_284153763.1, 447 aa)
  (1S,2R)-1-C-(indol-3-yl)glycerol 3-phosphate + L-serine = D-glyceraldehyde 3-phosphate + L-tryptophan + H2O
Not found in this genome: AroGA (COG2876), AroG1 (COG0722), AroD (COG0710), AroK2 (COG1685), AroH (COG4401)

Pathway or system: Aromatic amino acid biosynthesis.
